FMN biosynthesis in Elaeis guineensis

Class: Cofactor biosynthesis. Proteins placed by automatic annotation (unreviewed entries).

Other members. Genes: LOC105043940 (A0A6I9R3T4)
